AGORA2 Noviherbaspirillum massiliense JC206: Propanoate metabolism
Organism: Noviherbaspirillum massiliense JC206
8 reactions and 19 genes.
Reactions are grouped by the subsystem they have in other AGORA2 strains.

reaction | equation | compartment | EC | gene rule | PMID
AACOAT: Acetoacetyl Coenzyme A:Acetate Coa-Transferase | Acetoacetate + ATP + CoA → Acetoacetyl-CoA + AMP + Diphosphate | cytoplasm | 6.2.1.16 | unknown gene and (Noviherbaspirillum_massiliense_JC206.RAST.CDS.1430 or Noviherbaspirillum_massiliense_JC206.RAST.CDS.3659 or Noviherbaspirillum_massiliense_JC206.RAST.CDS.3528 or Noviherbaspirillum_massiliense_JC206.RAST.CDS.3772 or Noviherbaspirillum_massiliense_JC206.RAST.CDS.660 or Noviherbaspirillum_massiliense_JC206.RAST.CDS.3141 or Noviherbaspirillum_massiliense_JC206.RAST.CDS.3965 or Noviherbaspirillum_massiliense_JC206.RAST.CDS.2930 or Noviherbaspirillum_massiliense_JC206.RAST.CDS.2341 or Noviherbaspirillum_massiliense_JC206.RAST.CDS.141) | -
ACCOAL: Acetate Coenzyme A Ligase (ADP-Forming) | ATP + CoA + Propionate → ADP + phosphate + Propanoyl-CoA | cytoplasm | 6.2.1.13 | Noviherbaspirillum_massiliense_JC206.RAST.CDS.2196 and (Noviherbaspirillum_massiliense_JC206.RAST.CDS.1062 or Noviherbaspirillum_massiliense_JC206.RAST.CDS.1302) | -
MCITS: 2-Methylcitrate Synthase | H2O + Oxaloacetate + Propanoyl-CoA → 2-methylcitrate(3-) + CoA + H+ | cytoplasm | 2.3.3.5 | Noviherbaspirillum_massiliense_JC206.RAST.CDS.2200 | -
MCITD: 2-methylcitrate dehydratase | 2-methylcitrate(3-) → (Z)-but-2-ene-1,2,3-tricarboxylate + H2O | cytoplasm | 4.2.1.79 | Noviherbaspirillum_massiliense_JC206.RAST.CDS.2197 or Noviherbaspirillum_massiliense_JC206.RAST.CDS.2199 | -
MICITDr: 2-Methylisocitrate Dehydratase | (Z)-but-2-ene-1,2,3-tricarboxylate + H2O ⇌ (2S,3R)-3-hydroxybutane-1,2,3-tricarboxylate | cytoplasm | 4.2.1.99 | Noviherbaspirillum_massiliense_JC206.RAST.CDS.1934 | -
MCITL2: methylisocitrate lyase | (2S,3R)-3-hydroxybutane-1,2,3-tricarboxylate ⇌ Pyruvate + Succinate | cytoplasm | 4.1.3.30 | Noviherbaspirillum_massiliense_JC206.RAST.CDS.2201 | -
ACS2: Acetyl Coenzyme A Synthase (Propionate) | ATP + CoA + Propionate → AMP + Propanoyl-CoA + Diphosphate | cytoplasm | 6.2.1.17 | Noviherbaspirillum_massiliense_JC206.RAST.CDS.2196 | -
MMM2r: Methylmalonyl-CoA mutase | Succinyl-CoA ⇌ (R)-methylmalonyl-CoA(5-) | cytoplasm | 5.4.99.2 | Noviherbaspirillum_massiliense_JC206.RAST.CDS.332 | -

Genes: Noviherbaspirillum_massiliense_JC206.RAST.CDS.1430, Noviherbaspirillum_massiliense_JC206.RAST.CDS.3659, Noviherbaspirillum_massiliense_JC206.RAST.CDS.3528, Noviherbaspirillum_massiliense_JC206.RAST.CDS.3772, Noviherbaspirillum_massiliense_JC206.RAST.CDS.660, Noviherbaspirillum_massiliense_JC206.RAST.CDS.3141, Noviherbaspirillum_massiliense_JC206.RAST.CDS.3965, Noviherbaspirillum_massiliense_JC206.RAST.CDS.2930, Noviherbaspirillum_massiliense_JC206.RAST.CDS.2341, Noviherbaspirillum_massiliense_JC206.RAST.CDS.141, Noviherbaspirillum_massiliense_JC206.RAST.CDS.2196, Noviherbaspirillum_massiliense_JC206.RAST.CDS.1062, Noviherbaspirillum_massiliense_JC206.RAST.CDS.1302, Noviherbaspirillum_massiliense_JC206.RAST.CDS.2197, Noviherbaspirillum_massiliense_JC206.RAST.CDS.2199, Noviherbaspirillum_massiliense_JC206.RAST.CDS.2201, Noviherbaspirillum_massiliense_JC206.RAST.CDS.2200, Noviherbaspirillum_massiliense_JC206.RAST.CDS.1934, Noviherbaspirillum_massiliense_JC206.RAST.CDS.332